Pathway: Glycosphingolipid biosynthesis - ganglio series - Ostreococcus lucimarinus
KEGG pathway olu00604
Organism: Ostreococcus lucimarinus (Eukaryotes > Plants > Green algae > Mamiellophyceae)
Genes are placed on KEGG's reference pathway by orthology. The organism may not use every step.
Class: Metabolism > Glycan biosynthesis and metabolism

[Genes]
OSTLU_13668: MFS family transporter: acetyl-CoA [K03372; EC 2.3.1.-]
